Tetrahydrofolate biosynthesis in Pantoea latae

Class: Cofactor biosynthesis. Proteins placed by automatic annotation (unreviewed entries).

Sub-pathway: 2-amino-4-hydroxy-6-hydroxymethyl-7,8-dihydropteridine diphosphate from 7,8-dihydroneopterin triphosphate
Step 3 of 4: dihydroneopterin aldolase (EC 4.1.2.25); 7,8-dihydroneopterin epimerase (EC 5.1.99.8). Genes: folB (B2J69_19535, A0A1V9DAP3)
  7,8-dihydroneopterin = 6-hydroxymethyl-7,8-dihydropterin + glycolaldehyde [RHEA:10540]
  7,8-dihydroneopterin = 7,8-dihydromonapterin [RHEA:45328]

Sub-pathway: 7,8-dihydrofolate from 2-amino-4-hydroxy-6-hydroxymethyl-7,8-dihydropteridine diphosphate and 4-aminobenzoate
Step 1 of 2: dihydropteroate synthase (EC 2.5.1.15). Genes: B2J69_04745 (A0A1V9DN79)
  (7,8-dihydropterin-6-yl)methyl diphosphate + 4-aminobenzoate = 7,8-dihydropteroate + diphosphate [RHEA:19949]
Step 2 of 2: tetrahydrofolate synthase (EC 6.3.2.17); dihydrofolate synthase (EC 6.3.2.12). Genes: B2J69_14520 (A0A1V9DF44)
  (6S)-5,6,7,8-tetrahydrofolyl-(gamma-L-Glu)(n) + L-glutamate + ATP = (6S)-5,6,7,8-tetrahydrofolyl-(gamma-L-Glu)(n+1) + ADP + phosphate + H(+) [RHEA:10580]
  7,8-dihydropteroate + L-glutamate + ATP = 7,8-dihydrofolate + ADP + phosphate + H(+) [RHEA:23584]
  (6R)-5,10-methylenetetrahydrofolyl-(gamma-L-Glu)(n) + L-glutamate + ATP = (6R)-5,10-methylenetetrahydrofolyl-(gamma-L-Glu)(n+1) + ADP + phosphate + H(+) [RHEA:51912]
  10-formyltetrahydrofolyl-(gamma-L-Glu)(n) + L-glutamate + ATP = 10-formyltetrahydrofolyl-(gamma-L-Glu)(n+1) + ADP + phosphate + H(+) [RHEA:51904]

Sub-pathway: 5,6,7,8-tetrahydrofolate from 7,8-dihydrofolate
Step 1 of 1: dihydrofolate reductase (EC 1.5.1.3). Genes: folA (B2J69_09510, A0A1V9DKI3)
  (6S)-5,6,7,8-tetrahydrofolate + NADP(+) = 7,8-dihydrofolate + NADPH + H(+) [RHEA:15009]

Not placed at a step:
Other members. Genes: B2J69_09095 (A0A1V9DKB2)
